XMP biosynthesis via salvage pathway in Salimicrobium halophilum

Class: Purine metabolism. Proteins placed by automatic annotation (unreviewed entries).

Sub-pathway: XMP from xanthine
Step 1 of 1: xanthine phosphoribosyltransferase (EC 2.4.2.22). Genes: xpt (SAMN04490247_1262, A0A1G8S5J8)
  XMP + diphosphate = xanthine + 5-phospho-alpha-D-ribose 1-diphosphate [RHEA:10800]
